Photosynthesis > photophosphorylation > chlororespiration > NADH dehydrogenase-like (NDH) complex > assembly and maintenance
Zoysia japonica ssp. nagirizaki, MapMan bin assignment (PLAZA 5.0)

Identifier: 1.1.8.1.6
Parent bin: Photosynthesis > photophosphorylation > chlororespiration > NADH dehydrogenase-like (NDH) complex
Child terms with annotated genes: Photosynthesis > photophosphorylation > chlororespiration > NADH dehydrogenase-like (NDH) complex > assembly and maintenance > ndhA-specific mRNA splicing factor (1); Photosynthesis > photophosphorylation > chlororespiration > NADH dehydrogenase-like (NDH) complex > assembly and maintenance > assembly factor (CRR9) (1); Photosynthesis > photophosphorylation > chlororespiration > NADH dehydrogenase-like (NDH) complex > assembly and maintenance > assembly factor (PQL3) (1); Photosynthesis > photophosphorylation > chlororespiration > NADH dehydrogenase-like (NDH) complex > assembly and maintenance > Cpn60 chaperonin heterodimer (1); Photosynthesis > photophosphorylation > chlororespiration > NADH dehydrogenase-like (NDH) complex > assembly and maintenance > assembly factor (CRR1) (1); Photosynthesis > photophosphorylation > chlororespiration > NADH dehydrogenase-like (NDH) complex > assembly and maintenance > assembly factor (CRR3) (1); Photosynthesis > photophosphorylation > chlororespiration > NADH dehydrogenase-like (NDH) complex > assembly and maintenance > assembly factor (CRR6) (2); Photosynthesis > photophosphorylation > chlororespiration > NADH dehydrogenase-like (NDH) complex > assembly and maintenance > assembly factor (CRR7) (1); Photosynthesis > photophosphorylation > chlororespiration > NADH dehydrogenase-like (NDH) complex > assembly and maintenance > assembly factor (NDF5) (1); Photosynthesis > photophosphorylation > chlororespiration > NADH dehydrogenase-like (NDH) complex > assembly and maintenance > assembly factor (CRR41) (1); Photosynthesis > photophosphorylation > chlororespiration > NADH dehydrogenase-like (NDH) complex > assembly and maintenance > assembly factor (CRR42) (1)

Photosynthesis > photophosphorylation > chlororespiration > NADH dehydrogenase-like (NDH) complex > assembly and maintenance > ndhA-specific mRNA splicing factor (1):
- Zjn_sc00045.1.g03260.1.sm.mk

Photosynthesis > photophosphorylation > chlororespiration > NADH dehydrogenase-like (NDH) complex > assembly and maintenance > assembly factor (CRR9) (1):
Zjn_sc00004.1.g11040.1.am.mk

Photosynthesis > photophosphorylation > chlororespiration > NADH dehydrogenase-like (NDH) complex > assembly and maintenance > assembly factor (PQL3) (1):
Zjn_sc00004.1.g04820.1.sm.mk

Photosynthesis > photophosphorylation > chlororespiration > NADH dehydrogenase-like (NDH) complex > assembly and maintenance > Cpn60 chaperonin heterodimer (1):
- Zjn_sc00058.1.g01810.1.cf.mkhc

Photosynthesis > photophosphorylation > chlororespiration > NADH dehydrogenase-like (NDH) complex > assembly and maintenance > assembly factor (CRR1) (1):
- Zjn_sc00002.1.g16820.1.sm.mk

Photosynthesis > photophosphorylation > chlororespiration > NADH dehydrogenase-like (NDH) complex > assembly and maintenance > assembly factor (CRR3) (1):
- Zjn_sc00050.1.g03160.1.sm.mkhc

Photosynthesis > photophosphorylation > chlororespiration > NADH dehydrogenase-like (NDH) complex > assembly and maintenance > assembly factor (CRR6) (2):
- Zjn_sc00071.1.g03070.1.am.mk
- Zjn_sc00063.1.g01220.1.am.mkhc

Photosynthesis > photophosphorylation > chlororespiration > NADH dehydrogenase-like (NDH) complex > assembly and maintenance > assembly factor (CRR7) (1):
Zjn_sc00009.1.g10990.1.am.mk

Photosynthesis > photophosphorylation > chlororespiration > NADH dehydrogenase-like (NDH) complex > assembly and maintenance > assembly factor (NDF5) (1):
Zjn_sc00014.1.g04120.1.sm.mkhc

Photosynthesis > photophosphorylation > chlororespiration > NADH dehydrogenase-like (NDH) complex > assembly and maintenance > assembly factor (CRR41) (1):
Zjn_sc00147.1.g00050.1.am.mk

Photosynthesis > photophosphorylation > chlororespiration > NADH dehydrogenase-like (NDH) complex > assembly and maintenance > assembly factor (CRR42) (1):
- Zjn_sc00002.1.g03350.1.am.mk
